Phosphatidylcholine biosynthesis in Protomyces lactucae-debilis

Class: Phospholipid metabolism. Proteins placed by automatic annotation (unreviewed entries).

Member: phosphatidylethanolamine N-methyltransferase (EC 2.1.1.17). Genes: BCR37DRAFT_380185 (A0A1Y2FBT6)
  a 1,2-diacyl-sn-glycero-3-phosphoethanolamine + S-adenosyl-L-methionine = a 1,2-diacyl-sn-glycero-3-phospho-N-methylethanolamine + S-adenosyl-L-homocysteine + H(+) [RHEA:11164]
Member: phosphatidyl-N-methylethanolamine N-methyltransferase (EC 2.1.1.71). Genes: BCR37DRAFT_383384 (A0A1Y2EXI1)
  a 1,2-diacyl-sn-glycero-3-phospho-N,N-dimethylethanolamine + S-adenosyl-L-methionine = a 1,2-diacyl-sn-glycero-3-phosphocholine + S-adenosyl-L-homocysteine + H(+) [RHEA:32739]
  a 1,2-diacyl-sn-glycero-3-phospho-N-methylethanolamine + S-adenosyl-L-methionine = a 1,2-diacyl-sn-glycero-3-phospho-N,N-dimethylethanolamine + S-adenosyl-L-homocysteine + H(+) [RHEA:32735]
